Glycine and Serine Metabolism in Arcobacter cibarius LMG 21996
Subsystem of EMBL GEMs Arcobacter cibarius LMG 21996, a genome-scale metabolic model of Arcobacter cibarius LMG 21996. It holds 5 reactions and 6 genes.
The model file names no subsystems; reactions are grouped by the subsystem or pathway that their identifiers have in BiGG, VMH, KEGG or MetaCyc, so a group may be only a fragment of its pathway.

reaction | equation | compartment | EC | gene rule | PMID
PGCD: Phosphoglycerate dehydrogenase | 3-Phospho-D-glycerate + NAD+ -> 3-Phosphohydroxypyruvate + H+ + NADH | cytosol | 1.1.1.95 | WP_024774636.1 and WP_024775673.1 | -
PSERT: Phosphoserine transaminase | 3-Phosphohydroxypyruvate + L-Glutamate -> 2-Oxoglutarate + O-Phospho-L-serine | cytosol | 2.6.1.52 | WP_024774440.1 | -
PSP_L: Phosphoserine phosphatase (L-serine) | H2O + O-Phospho-L-serine -> Phosphate + L-Serine | cytosol | 3.1.3.3 | WP_024774539.1 | -
GHMT2r: Glycine hydroxymethyltransferase, reversible | L-Serine + 5,6,7,8-Tetrahydrofolate <-> Glycine + H2O + 5,10-Methylenetetrahydrofolate | cytosol | 2.1.2.1 | WP_024775240.1 | -
SERD_L: L-serine deaminase | L-Serine -> Ammonium + Pyruvate | cytosol | 4.3.1.19 | WP_024775698.1 | -